# Mycobacteroides abscessus subsp. bolletii 50594

Carbohydrate-active enzymes of this genome, by CAZy family (locus or protein name [GenBank protein]).
Taxonomy ID: 1303024
Lineage: cellular organisms; Bacteria; Bacillati; Actinomycetota; Actinomycetes; Mycobacteriales; Mycobacteriaceae; Mycobacteroides; Mycobacteroides abscessus; Mycobacteroides abscessus subsp. bolletii
Glycoside Hydrolases (GH) in 31 proteins; GlycosylTransferases (GT) in 51 proteins; Carbohydrate Esterases (CE) in 16 proteins; Carbohydrate-Binding Modules (CBM) in 5 proteins

GH1
  MASS_3136 [AGM29738.1]
GH3
  MASS_4492 [AGM31094.1]
GH6
  MASS_4849 [AGM31451.1]
GH13
  MASS_1660 [AGM28262.1]
  MASS_1460 [AGM28062.1]
GH15
  MASS_0547 [AGM27149.1]
  MASS_1737 [AGM28339.1]
GH16
  MASS_1825 [AGM28427.1]
  MASS_4781 [AGM31383.1]
GH19
  MASS_1609 [AGM28211.1]
GH27
  MASS_4345 [AGM30947.1]
GH38
  MASS_4262 [AGM30864.1]
GH57
  MASS_3305 [AGM29907.1]
GH63
  MASS_4921 [AGM31523.1]
GH76
  MASS_4294 [AGM30896.1]
GH183
  MASS_3483 [AGM30085.1]
  MASS_0341 [AGM26943.1]
  MASS_0016 [AGM26618.1]
GH184
  MASS_2p0004 (fragment) [AGM31715.1]
  MASS_3469 [AGM30071.1]
GHnc
  MASS_1161 [AGM27763.1]
  MASS_0880 [AGM27482.1]
  MASS_1693 [AGM28295.1]
  MASS_1363 [AGM27965.1]
  MASS_1p0052 [AGM31612.1]
  MASS_4090 [AGM30692.1]
  MASS_1504 [AGM28106.1]
  MASS_4854 [AGM31456.1]
  MASS_4875 [AGM31477.1]
GT1
  MASS_4110 [AGM30712.1]
  MASS_3001 [AGM29603.1]
  MASS_4724 [AGM31326.1]
  MASS_4715 (fragment) [AGM31317.1]
  MASS_4716 (fragment) [AGM31318.1]
  MASS_4725 (fragment) [AGM31327.1]
  MASS_4726 (fragment) [AGM31328.1]
GT2
  MASS_0473 [AGM27075.1]
  MASS_0200 [AGM26802.1]
  MASS_0169 [AGM26771.1]
  MASS_2134 [AGM28736.1]
  MASS_3843 [AGM30445.1]
  MASS_3619 [AGM30221.1]
  MASS_0909 [AGM27511.1]
  MASS_1p0078 [AGM31638.1]
  MASS_2447 (fragment) [AGM29049.1]
  MASS_2450 [AGM29052.1]
GT4
  MASS_0999 [AGM27601.1]
  MASS_4068 [AGM30670.1]
  MASS_3307 [AGM29909.1]
  MASS_1351 [AGM27953.1]
  MASS_3944 [AGM30546.1]
  MASS_0995 [AGM27597.1]
  MASS_2835 [AGM29437.1]
  MASS_1965 [AGM28567.1]
  MASS_2109 [AGM28711.1]
  MASS_1000 [AGM27602.1]
  MASS_2446 [AGM29048.1]
  MASS_4507 [AGM31109.1]
GT9
  MASS_2451 [AGM29053.1]
  MASS_2455 [AGM29057.1]
GT20
  MASS_4143 [AGM30745.1]
GT28
  MASS_1995 [AGM28597.1]
GT35
  MASS_1841 [AGM28443.1]
  MASS_1461 [AGM28063.1]
GT39
  MASS_1119 [AGM27721.1]
GT51
  MASS_0416 [AGM27018.1]
  MASS_4902 [AGM31504.1]
GT53
  MASS_0184 [AGM26786.1]
  MASS_0187 [AGM26789.1]
  MASS_0183 [AGM26785.1]
GT81
  MASS_1346 [AGM27948.1]
GT85
  MASS_0188 [AGM26790.1]
GT87
  MASS_1303 (PimE) [AGM27905.1]
  MASS_1974 [AGM28576.1]
  MASS_0099 [AGM26701.1]
  MASS_0283 [AGM26885.1]
GT89
  MASS_0172 [AGM26774.1]
GT119
  MASS_1994 [AGM28596.1]
  MASS_0036 [AGM26638.1]
GTnc
  MASS_1571 [AGM28173.1]
CE1
  MASS_0174 [AGM26776.1]
  MASS_0175 [AGM26777.1]
  MASS_1675 [AGM28277.1]
  MASS_0173 [AGM26775.1]
CE4
  MASS_1238 [AGM27840.1]
  MASS_2870 [AGM29472.1]
CE5
  MASS_3776 [AGM30378.1]
  MASS_3773 [AGM30375.1]
  MASS_3217 [AGM29819.1]
  MASS_3775 [AGM30377.1]
  MASS_3821 [AGM30423.1]
  MASS_4440 [AGM31042.1]
CE9
  MASS_0358 [AGM26960.1]
CE14
  MASS_1201 [AGM27803.1]
  MASS_1315 [AGM27917.1]
  MASS_4027 [AGM30629.1]
CBM2
  MASS_2483 [AGM29085.1]
CBM48+GH13
  MASS_2638 [AGM29240.1]
  MASS_1459 [AGM28061.1]
CBM50
  MASS_2297 [AGM28899.1]
CBM50+CBM50+CBM50+CBM50
  MASS_4876 [AGM31478.1]